One subsystem of Path2Models BMID000000142644, a genome-scale metabolic model of Cycloclasticus sp. (strain P1): 5 reactions and 7 genes.
The model assigns no subsystems; reactions are grouped by the KEGG pathway of their KEGG reaction, so a group may be only a fragment of its pathway. Arrows are two-way because the pipeline did not curate directions.

1. UDP-N-acetylmuramoyl-L-alanine:D-glutamate ligase(ADP-forming), EC 6.3.2.9
   H(+) + ADP + phosphate + UDP-N-acetylmuramoyl-L-alanyl-D-glutamate(4-) ⇌ UDP-N-acetylmuramoyl-L-alaninate(3-) + ATP + D-glutamate  (intracellular)
   Genes: Q91_0363
   KEGG R02783

2. UDP-N-acetylmuramate:L-alanine ligase (ADP-forming), EC 6.3.2.8
   H(+) + UDP-N-acetylmuramoyl-L-alaninate(3-) + ADP + phosphate ⇌ ATP + L-alanine zwitterion + UDP-N-acetyl-alpha-D-muramate  (intracellular)
   Genes: Q91_0366
   KEGG R03193

3. L-Glutamine amidohydrolase, EC 1.4.1.13, 1.4.7.1, 3.5.1.2, 3.5.1.38, 4.3.3.6, 6.3.5.4, 6.3.5.5
   H2O + L-glutamine zwitterion ⇌ NH4(+) + L-glutamate  (intracellular)
   Genes: Q91_0026
   KEGG R00256

4. L-glutamate:NAD+ oxidoreductase (deaminating), EC 1.4.1.2, 1.4.1.3, 1.4.1.4
   H2O + NAD(+) + L-glutamate ⇌ H(+) + NADH(2-) + NH4(+) + 2-oxoglutarate  (intracellular)
   Genes: Q91_1678 or Q91_0060 or Q91_0061 or Q91_0769
   KEGG R00243

5. L-Glutamate:NADP+ oxidoreductase (deaminating), EC 1.4.1.13, 1.4.1.2, 1.4.1.3, 1.4.1.4
   H2O + NADP(+) + L-glutamate ⇌ H(+) + NH4(+) + 2-oxoglutarate + NADPH  (intracellular)
   Genes: Q91_0060 or Q91_0061 or Q91_0769 or Q91_1678
   KEGG R00248

Genes: Q91_1678, Q91_0060, Q91_0061, Q91_0769, Q91_0366, Q91_0363, Q91_0026

Subsystem: D-Glutamine and D-glutamate metabolism